Folate transport and metabolism - Tritonibacter mobilis
KEGG pathway rmb04981
Organism: Tritonibacter mobilis (Prokaryotes > Bacteria > Alphaproteobacteria > Tritonibacter)
Genes are placed on KEGG's reference pathway by orthology. The organism may not use every step.
Class: Organismal Systems > Digestive system

## Genes
K529_004585: 5-formyltetrahydrofolate cyclo-ligase [K01934; EC 6.3.3.2]
K529_021285: dihydrofolate reductase [K00287; EC 1.5.1.3]
glyA (K529_005650): serine hydroxymethyltransferase [K00600; EC 2.1.2.1]
K529_021280: thymidylate synthase [K00560; EC 2.1.1.45]
K529_006225: methionine synthase I [K00548; EC 2.1.1.13]
K529_007390: methyltetrahydrofolate--corrinoid methyltransferase [K00548; EC 2.1.1.13]
K529_020230: 5-methyltetrahydrofolate--homocysteine methyltransferase [K00548; EC 2.1.1.13]
K529_020235: methionine synthase [K00548; EC 2.1.1.13]
